Creatine biosynthesis in Psophia crepitans

Class: Amine and polyamine biosynthesis. Proteins placed by automatic annotation (unreviewed entries).

Sub-pathway: creatine from L-arginine and glycine
Step 1 of 2: glycine amidinotransferase (EC 2.1.4.1). Genes: Gatm (PSOCRE_R11769, A0A7K9XI55)
  L-arginine + glycine = guanidinoacetate + L-ornithine [RHEA:13201]
